L-phenylalanine biosynthesis in Sulfodiicoccus acidiphilus

Class: Amino-acid biosynthesis. Proteins placed by automatic annotation (unreviewed entries).

Other members. Genes: HS1genome_0069 (A0A348B0H8)
